Glycine biosynthesis in Bacillus coahuilensis p1.1.43

Class: Amino-acid biosynthesis. Proteins placed by automatic annotation (unreviewed entries).

Sub-pathway: glycine from L-serine
Step 1 of 1: glycine hydroxymethyltransferase (EC 2.1.2.1). Genes: glyA (Q75_16395, A0A147K493)
  (6R)-5,10-methylene-5,6,7,8-tetrahydrofolate + glycine + H2O = (6S)-5,6,7,8-tetrahydrofolate + L-serine [RHEA:15481]
